Organism: Mycosarcoma maydis. Proteins placed by automatic annotation (unreviewed entries).

Sub-pathway: (S)-malate from isocitrate
Step 2 of 2: malate synthase (EC 2.3.3.9). Genes: UMAG_15004 (A0A0D1DWV6)
  glyoxylate + acetyl-CoA + H2O = (S)-malate + CoA + H(+) [RHEA:18181]

Pathway: glyoxylate cycle (carbohydrate metabolism) in Mycosarcoma maydis.
